A KEGG organism pathway
Organism: Epinephelus fuscoguttatus (brown-marbled grouper) (Eukaryotes > Animals > Fishes > other Teleostei)
The steps and any description are KEGG's general ones. This genome's genes are matched to them by orthology.

Interactions and regulation (reference wiring, genes placed by orthology)
* Key: -> activation, -| inhibition, => induced expression, =| repressed expression, --- binding, -+- dissociation, ..> indirect effect, -/- lost interaction, ... state change.
* rptor --- mtor
* mtor --- mlst8
* the complex of rptor + mtor + mlst8 -| the complex of ulk2 + atg13 + atg101 (phosphorylation)
* the complex of rptor + mtor + mlst8 -> igbp1
* igbp1 -> ppp2cab/125890647 [PPP2C]/125895058 [PPP2C]
* ppp2cab/125890647 [PPP2C]/125895058 [PPP2C] -| the complex of ulk2 + atg13 + atg101 (dephosphorylation)
* ulk2 -> atg13
* atg13 --- atg101
* pik3c3 -> 1-Phosphatidyl-D-myo-inositol (phosphorylation)
* atg10 -> atg12
* atg5 --- atg12
* 125888586 [ATG16L1] --- the complex of atg12 + atg5
* the complex of 125888586 [ATG16L1] + atg12 + atg5 -> gabarapa group (gabarapa, gabarapl2, 125881233 [GABARAP], zgc:92606) (indirect effect)
* the complex of 125888586 [ATG16L1] + atg12 + atg5 -> atg3
* atg3 -> gabarapa group
* atg4da group (atg4da, atg4c, atg4b, 125879104 [ATG4]) -> gabarapa group
* atg4da group -| the complex of gabarapa group + Phosphatidylethanolamine
* atg7 -> atg12; gabarapa group

Genes
* pik3c3 (125883917): phosphatidylinositol 3-kinase [K00914; EC 2.7.1.137]
* 125890647: serine/threonine-protein phosphatase 2A catalytic subunit [K04382; EC 3.1.3.16]
* 125895058: serine/threonine-protein phosphatase 2A catalytic subunit [K04382; EC 3.1.3.16]
* ppp2cab (125898727): serine/threonine-protein phosphatase 2A catalytic subunit alpha isoform [K04382; EC 3.1.3.16]
* mtor (125891637): serine/threonine-protein kinase mTOR isoform X1 [K07203; EC 2.7.11.1]
* rptor (125885745): regulatory-associated protein of mTOR isoform X1 [K07204]
* mlst8 (125880274): target of rapamycin complex subunit LST8 [K08266]
* ulk2 (125889075): serine/threonine-protein kinase ULK2 [K08269; EC 2.7.11.1]
* atg13 (125885211): autophagy-related protein 13 [K08331]
* pik3r4 (125893895): phosphoinositide-3-kinase, regulatory subunit 4 [K08333; EC 2.7.11.1]
* becn1 (125880444): beclin [K08334]
* atg12 (125893656): ubiquitin-like protein ATG12 [K08336]
* atg7 (125896413): ubiquitin-like modifier-activating enzyme ATG7 [K08337]
* atg5 (125892612): autophagy-related protein 5 [K08339]
* 125881233: gamma-aminobutyric acid receptor-associated protein-like 2 [K08341]
* gabarapa (125883899): GABA(A) receptor-associated protein a [K08341]
* gabarapl2 (125887819): gamma-aminobutyric acid receptor-associated protein-like 2 [K08341]
* zgc:92606 (125893176): gamma-aminobutyric acid receptor-associated protein-like 1 [K08341]
* 125879104: cysteine protease ATG4 [K08342; EC 3.4.22.-]
* atg4da (125886091): cysteine protease ATG4 [K08342; EC 3.4.22.-]
* atg4c (125896162): cysteine protease ATG4 [K08342; EC 3.4.22.-]
* atg4b (125896312): cysteine protease ATG4 [K08342; EC 3.4.22.-]
* atg3 (125884692): ubiquitin-like-conjugating enzyme ATG3 [K08343]
* igbp1 (125894698): immunoglobulin-binding protein 1 [K17606]
* atg10 (125902835): ubiquitin-like-conjugating enzyme ATG10 [K17888]
* 125888586: autophagy-related protein 16-1 [K17890]
* atg2a (125894228): autophagy-related protein 2 [K17906]
* 125900493: autophagy-related protein 2 [K17906]
* atg9a (125901076): autophagy-related protein 9 [K17907]
* atg9b (125901741): autophagy-related protein 9 [K17907]
* wipi1 (125878835): autophagy-related protein 18 [K17908]
* wipi2 (125879108): autophagy-related protein 18 [K17908]
* 125880735: autophagy-related protein 18 [K17908]
* atg101 (125899036): autophagy-related protein 101 [K19730]

Name of this pathway: Autophagy - other - Epinephelus fuscoguttatus (brown-marbled grouper)
KEGG pathway efo04136
Class: Cellular Processes > Transport and catabolism
